Riboflavin biosynthesis in Cohnella herbarum

Class: Cofactor biosynthesis. Proteins placed by automatic annotation (unreviewed entries).

Sub-pathway: 2-hydroxy-3-oxobutyl phosphate from D-ribulose 5-phosphate
Step 1 of 1: 3,4-dihydroxy-2-butanone-4-phosphate synthase (EC 4.1.99.12); GTP cyclohydrolase II (EC 3.5.4.25). Genes: ribBA (HH215_03635, A0A7Z2VGB8)
  D-ribulose 5-phosphate = (2S)-2-hydroxy-3-oxobutyl phosphate + formate + H(+) [RHEA:18457]
  GTP + 4 H2O = 2,5-diamino-6-hydroxy-4-(5-phosphoribosylamino)-pyrimidine + formate + 2 phosphate + 3 H(+) [RHEA:23704]

Sub-pathway: 5-amino-6-(D-ribitylamino)uracil from GTP
Step 1 of 4: GTP cyclohydrolase II (EC 3.5.4.25). Genes: HH215_27995 (A0A7Z2VPD7)
  GTP + 4 H2O = 2,5-diamino-6-hydroxy-4-(5-phosphoribosylamino)-pyrimidine + formate + 2 phosphate + 3 H(+) [RHEA:23704]
Step 2 of 4: diaminohydroxyphosphoribosylaminopyrimidine deaminase (EC 3.5.4.26); 5-amino-6-(5-phosphoribosylamino)uracil reductase (EC 1.1.1.193). Genes: ribD (HH215_03625, A0A7Z2VG10)
  2,5-diamino-6-hydroxy-4-(5-phosphoribosylamino)-pyrimidine + H2O + H(+) = 5-amino-6-(5-phospho-D-ribosylamino)uracil + NH4(+) [RHEA:21868]
  5-amino-6-(5-phospho-D-ribitylamino)uracil + NADP(+) = 5-amino-6-(5-phospho-D-ribosylamino)uracil + NADPH + H(+) [RHEA:17845]

Sub-pathway: riboflavin from 2-hydroxy-3-oxobutyl phosphate and 5-amino-6-(D-ribitylamino)uracil
Step 1 of 2: 6,7-dimethyl-8-ribityllumazine synthase (EC 2.5.1.78). Genes: ribH (HH215_03640, A0A7Z2VGA2)
  (2S)-2-hydroxy-3-oxobutyl phosphate + 5-amino-6-(D-ribitylamino)uracil = 6,7-dimethyl-8-(1-D-ribityl)lumazine + phosphate + 2 H2O + H(+) [RHEA:26152]
